# Mycolic acid biosynthesis - Nonomuraea gerenzanensis
KEGG pathway ngn00074
Organism: Nonomuraea gerenzanensis (Prokaryotes > Bacteria > Actinomycetota > Nonomuraea)
Projected from a reference pathway through KEGG orthologs, so not all of it need apply to this organism.
Only part of this genome's gene assignments is listed here.
Class: Metabolism > Lipid metabolism

Mycolic acids are alpha-alkyl, beta-hydroxy long-chain fatty acids, which are essential components of the cell walls of mycobacteria and related bacteria such as Nocardia and Rhodococcus. The structures of mycolic acids are composed of a meromycolic chain and an alpha-branch. Functional groups and carbon chain lengths vary depending on the genus, species and strain levels of bacteria. Corynebacteria also synthesize mycolic acids, called corynomycolic acids, which are shorter and less modified than mycobacterial mycolic acids. In mycobacteria, the biosynthetic pathway starts with de novo synthesis and elongation of fatty acids by FAS I and FAS II, respectively. FAS II products undergo further elongation, desaturation and modification to produce meromycolic acids, while carboxylation of very-long-chain acyl-CoA further elongated by FAS I yields carboxyacyl-CoA (alpha-branch). Mycolic beta-ketoester formed by condensation of the activated meromycolic chain and the carboxylated acyl chain, upon reduction, leads to the mature mycolate, TMM (trehalose monomycolate). Mycolyltransferase (Ag85) then catalyzes the transfer of a mycolate from TMM to the cell wall arabinogalactan and to other TMMs to form mAGP and TDM (trehalose dimycolate), respectively.

Reactions:
* Acetyl-CoA => Malonyl-CoA. ATP + Acetyl-CoA + HCO3- <=> ADP + Orthophosphate + Malonyl-CoA (R00742, EC 6.4.1.2). Catalysed by acetyl-CoA/propionyl-CoA/long-chain acyl-CoA carboxylase, biotin carboxylase, biotin carboxyl carrier protein: LCN96_06005, LCN96_27250.
* Long-chain trans-2-enoyl-[acyl-carrier protein] => Long-chain acyl-[acyl-carrier protein]. Long-chain acyl-[acyl-carrier protein] + NAD+ <=> Long-chain trans-2-enoyl-[acyl-carrier protein] + NADH + H+ (R13261, EC 1.3.1.118). Catalysed by meromycolic acid enoyl-[acyl-carrier protein] reductase: fabI (LCN96_35455).
* Very-long-chain trans-2-enoyl-[acyl-carrier protein] => Very-long-chain acyl-[acyl-carrier protein]. Very-long-chain acyl-[acyl-carrier protein] + NAD+ <=> Very-long-chain trans-2-enoyl-[acyl-carrier protein] + NADH + H+ (R13265, EC 1.3.1.118). Catalysed by meromycolic acid enoyl-[acyl-carrier protein] reductase: fabI.
* Ultra-long-chain mono-unsaturated trans-2-enoyl-[acyl-carrier protein] => Ultra-long-chain mono-unsaturated acyl-[acyl-carrier protein]. Ultra-long-chain mono-unsaturated acyl-[acyl-carrier protein] + NAD+ <=> Ultra-long-chain mono-unsaturated trans-2-enoyl-[acyl-carrier protein] + NADH + H+ (R13269, EC 1.3.1.118). Catalysed by meromycolic acid enoyl-[acyl-carrier protein] reductase: fabI.
* Ultra-long-chain di-unsaturated trans-2-enoyl-[acyl-carrier protein] => Ultra-long-chain di-unsaturated acyl-[acyl-carrier protein]. Ultra-long-chain di-unsaturated acyl-[acyl-carrier protein] + NAD+ <=> Ultra-long-chain di-unsaturated trans-2-enoyl-[acyl-carrier protein] + NADH + H+ (R13273, EC 1.3.1.118). Catalysed by meromycolic acid enoyl-[acyl-carrier protein] reductase: fabI.
* Very-long-chain acyl-CoA => Very-long-chain alpha-carboxyacyl-CoA. ATP + Very-long-chain acyl-CoA + HCO3- <=> ADP + Orthophosphate + Very-long-chain alpha-carboxyacyl-CoA (R13256, EC 6.4.1.-). Catalysed by acetyl-CoA/propionyl-CoA/long-chain acyl-CoA carboxylase, biotin carboxylase, biotin carboxyl carrier protein: LCN96_06005, LCN96_27250; propionyl-CoA/long-chain acyl-CoA carboxylase carboxyl transferase subunit: LCN96_06230; acyl-CoA carboxylase epsilon subunit: LCN96_06225.
* Trehalose monomycolate => Trehalose dimycolate. 2 Trehalose monomycolate <=> alpha,alpha-Trehalose + Trehalose dimycolate (R13277, EC 2.3.1.122). Catalysed by diacylglycerol O-acyltransferase / trehalose O-mycolyltransferase / mycolyltransferase Ag85: LCN96_21075.
* Trehalose monomycolate => mAGP. Trehalose monomycolate + AGP <=> alpha,alpha-Trehalose + mAGP (R13278, EC 2.3.1.-). Catalysed by diacylglycerol O-acyltransferase / trehalose O-mycolyltransferase / mycolyltransferase Ag85: LCN96_21075.
* Trehalose monomycolate + D-Glucose => Glucose monomycolate. Trehalose monomycolate + D-Glucose <=> alpha,alpha-Trehalose + Glucose monomycolate (R13280, EC 2.3.1.-). Catalysed by diacylglycerol O-acyltransferase / trehalose O-mycolyltransferase / mycolyltransferase Ag85: LCN96_21075.
